Organism: Rattus norvegicus (translated from human by orthology)
Evidence: text mining, prediction, high-throughput screens or automatic expansion of pathway diagrams; not curated as such by hand

Text-mined or predicted regulation:
- Transcription factors without a cited paper, each regulates transcription of [this gene product]: A0A8I5ZMQ8, A6IHU9, Egr1, Esr1, Fos, Foxa1, Gata2, Gata3, Hnf4a, Mitf, Prdm14, Tfap2c [PAZAR, DoRothEA confidence D]; A6JL60, Nrif1, Terf2 [ReMap, DoRothEA confidence D]; Ets1 [ARACNe-GTEx, PAZAR, DoRothEA confidence D]

Target: A6IEU5
Identifier: A6IEU5